A KEGG organism pathway
Organism: Companilactobacillus zhachilii (Prokaryotes > Bacteria > Bacilli > Companilactobacillus)
Genes are placed on KEGG's reference pathway by orthology. The organism may not use every step.

Reactions
* L-Selenocysteine => L-Alanine + Hydrogen selenide. L-Selenocysteine + Reduced acceptor <=> Hydrogen selenide + L-Alanine + Acceptor (R03599, EC 4.4.1.16). Catalysed by cysteine desulfurase / selenocysteine lyase: D1B17_00550.
* L-Seryl-tRNA(Sec) + Selenophosphoric acid => L-Selenocysteinyl-tRNA(Sec). L-Seryl-tRNA(Sec) + Selenophosphoric acid <=> L-Selenocysteinyl-tRNA(Sec) + Orthophosphate (R08219, EC 2.9.1.1). Catalysed by L-seryl-tRNA(Ser) seleniumtransferase: D1B17_00830.
* L-Selenocystathionine => Selenohomocysteine. L-Selenocystathionine + H2O <=> Selenohomocysteine + Ammonia + Pyruvate (R04941, EC 4.4.1.13). Catalysed by cysteine-S-conjugate beta-lyase: D1B17_07605; cysteine-S-conjugate beta-lyase: D1B17_00485, D1B17_04385.
* Selenohomocysteine => L-Selenomethionine. Selenohomocysteine + 5-Methyltetrahydropteroyltri-L-glutamate <=> L-Selenomethionine + Tetrahydropteroyltri-L-glutamate (R09365, EC 2.1.1.14). Catalysed by 5-methyltetrahydropteroyltriglutamate--homocysteine methyltransferase: metE (D1B17_10340).
* L-Selenomethionine => Selenomethionyl-tRNA(Met). ATP + L-Selenomethionine + tRNA(Met) <=> AMP + Diphosphate + Selenomethionyl-tRNA(Met) (R04773, EC 6.1.1.10). Catalysed by methionyl-tRNA synthetase: metG (D1B17_02065).
* Selenite => Hydrogen selenide. Hydrogen selenide + 3 NADP+ + 3 H2O <=> Selenite + 3 NADPH + 5 H+ (R03596, EC 1.8.1.9). Catalysed by thioredoxin reductase (NADPH): trxB (D1B17_08925).
* Methylselenic acid => Methaneselenol. 2 NADPH + 2 H+ + Methylselenic acid <=> 2 NADP+ + 2 H2O + Methaneselenol (R09372, EC 1.8.1.9). Catalysed by thioredoxin reductase (NADPH): trxB.

The pathway described above: Selenocompound metabolism - Companilactobacillus zhachilii
KEGG pathway lzh00450
Class: Metabolism > Metabolism of other amino acids
